Multi-process regulation > pyrophosphate homeostasis > plastidial pyrophosphatase
Saccharum spontaneum, MapMan bin assignment (PLAZA 5.0)

Identifier: 27.6.2
Parent bin: Multi-process regulation > pyrophosphate homeostasis

Genes assigned to this bin (3):
- Sspon.04G0022370-1B
- Sspon.04G0022370-2C
- Sspon.04G0022360-1P
